Pathway: Oxidative phosphorylation - Paracoccus alcaliphilus
KEGG pathway palp00190
Organism: Paracoccus alcaliphilus (Prokaryotes > Bacteria > Alphaproteobacteria > Paracoccus)
Projected from a reference pathway through KEGG orthologs, so not all of it need apply to this organism.
Class: Metabolism > Energy metabolism

Reactions
  Succinate + Quinone => Fumarate + Hydroquinone. Quinone + Succinate <=> Hydroquinone + Fumarate (R02164, EC 1.3.5.1). Catalysed by succinate dehydrogenase flavoprotein subunit: JHW40_16565; succinate dehydrogenase iron-sulfur subunit: JHW40_16545; succinate dehydrogenase cytochrome b subunit: sdhC (JHW40_16575); succinate dehydrogenase membrane anchor subunit: sdhD (JHW40_16570).
  Ubiquinone + NADH + H+ => Ubiquinol + NAD+. Ubiquinone + NADH + H+ + 4 H+ <=> Ubiquinol + NAD+ + 4 H+ (R11945, EC 7.1.1.2). Catalysed by NADH-quinone oxidoreductase subunit A: JHW40_07150; NADH-quinone oxidoreductase subunit B: JHW40_07155; NADH-quinone oxidoreductase subunit C: JHW40_07160; NADH-quinone oxidoreductase subunit D: JHW40_07165; NADH-quinone oxidoreductase subunit F: nuoF (JHW40_07185); NADH-quinone oxidoreductase subunit G: JHW40_07195; NADH-quinone oxidoreductase subunit H: nuoH (JHW40_07205); NADH-quinone oxidoreductase subunit I: nuoI (JHW40_07210); NADH-quinone oxidoreductase subunit J: JHW40_07220; NADH-quinone oxidoreductase subunit K: nuoK (JHW40_07225); NADH-quinone oxidoreductase subunit L: nuoL (JHW40_07230); NADH-quinone oxidoreductase subunit M: JHW40_07235; NADH-quinone oxidoreductase subunit N: nuoN (JHW40_07240).

Other genes on the map
  ccoN (JHW40_08940): cytochrome-c oxidase, cbb3-type subunit I [K00404; EC 7.1.1.9]
  ccoO (JHW40_08935): cytochrome c oxidase cbb3-type subunit II [K00405]
  ccoP (JHW40_08925): cytochrome c oxidase cbb3-type subunit III [K00406]
  petA (JHW40_05605): ubiquinol-cytochrome c reductase iron-sulfur subunit [K00411; EC 7.1.1.8]
  JHW40_05600: cytochrome b N-terminal domain-containing protein [K00412]
  cydX (JHW40_18110): cytochrome bd-I oxidase subunit CydX [K00424; EC 7.1.1.7]
  JHW40_18120: cytochrome ubiquinol oxidase subunit I [K00425; EC 7.1.1.7]
  cydB (JHW40_18115): cytochrome d ubiquinol oxidase subunit II [K00426; EC 7.1.1.7]
  JHW40_13295: RNA degradosome polyphosphate kinase [K00937; EC 2.7.4.1]
  JHW40_16885: F0F1 ATP synthase subunit A [K02108]
  JHW40_17440: F0F1 ATP synthase subunit alpha [K02111; EC 7.1.2.2, 7.2.2.1]
  atpD (JHW40_17425): F0F1 ATP synthase subunit beta [K02112; EC 7.1.2.2, 7.2.2.1]
  JHW40_17445: F0F1 ATP synthase subunit delta [K02113]
  JHW40_10990: protoheme IX farnesyltransferase [K02257; EC 2.5.1.141]
  JHW40_07810: COX15/CtaA family protein [K02259; EC 1.17.99.9]
  JHW40_01110: cytochrome c oxidase subunit 1 [K02274; EC 7.1.1.9]
  ctaD (JHW40_07625): cytochrome c oxidase subunit I [K02274; EC 7.1.1.9]
  coxB (JHW40_10985): cytochrome c oxidase subunit II [K02275; EC 7.1.1.9]
  JHW40_11005: cytochrome c oxidase subunit 3 [K02276; EC 7.1.1.9]
  JHW40_22070: cytochrome B [K02826; EC 7.1.1.5]
  JHW40_15310: NAD(P)/FAD-dependent oxidoreductase [K03885; EC 1.6.5.9]
  JHW40_08160: c-type cytochrome [K08738]
  JHW40_10540: c-type cytochrome [K08738]
  JHW40_18895: cytochrome c family protein [K08738]
  ctaD (JHW40_22065): cytochrome c oxidase subunit I [K15408; EC 7.1.1.9]
  JHW40_10840: manganese-dependent inorganic pyrophosphatase [K15986; EC 3.6.1.1]
  ppk2 (JHW40_00935): polyphosphate kinase 2 [K22468; EC 2.7.4.34]
  ppk2 (JHW40_10430): polyphosphate kinase 2 [K22468; EC 2.7.4.34]
  ppk2 (JHW40_11395): polyphosphate kinase 2 [K22468; EC 2.7.4.34]

Modules complete in this genome
  Cytochrome c oxidase, cbb3-type (M00156)
  Cytochrome bd ubiquinol oxidase (M00153)
  Succinate dehydrogenase, prokaryotes (M00149)
  Cytochrome bc1 complex respiratory unit (M00151)
  Cytochrome c oxidase, prokaryotes (M00155)
  F-type ATPase, prokaryotes and chloroplasts (M00157)
